Organism: Zea mays
Source: MapMan bin assignment (MapMan store resource 537)

Genes assigned to this bin (5):
- LOC103634861 (tryptophan aminotransferase-related protein 2)
- LOC100272716 (uncharacterized LOC100272716)
- LOC103649700 (tryptophan aminotransferase-related protein 2-like)
- LOC100193435 (uncharacterized LOC100193435)
- LOC100285505 (alliin lyase 2)

MapMan bin: Phytohormone action > auxin > biosynthesis > indole-3-pyruvic acid (IPyA) pathway > tryptophan aminotransferase
Identifier: 11.2.1.1.1
Parent bin: Phytohormone action > auxin > biosynthesis > indole-3-pyruvic acid (IPyA) pathway
